Mnmip1
Organism: Mus musculus (translated from human by orthology)
Evidence: text mining, prediction, high-throughput screens or automatic expansion of pathway diagrams; not curated as such by hand
Identifier: Z4YK11

Text-mined or predicted regulation:
1. E2f4 (Transcription factor E2F4) regulates transcription of Mnmip1 [PAZAR, DoRothEA confidence D; PMID 21247883]
2. Transcription factors without a cited paper, each regulates transcription of Mnmip1: Ctcf, Egr1, Esr1, Fos, Hnf4a, Tfap2c [PAZAR, DoRothEA confidence D]; Mbd2, Nfya, Nfyb, Sp4, Tfdp1 [ReMap, DoRothEA confidence D]